Tyrosine metabolism - Marinobacterium rhizophilum
KEGG pathway mrz00350
Organism: Marinobacterium rhizophilum (Prokaryotes > Bacteria > other Gammaproteobacteria > Marinobacterium)
Genes are placed on KEGG's reference pathway by orthology. The organism may not use every step.
Only part of this genome's gene assignments is listed here.
Class: Metabolism > Amino acid metabolism

[Tyrosine degradation, tyrosine => homogentisate (module M00044, partly present)]
Step 1: L-Tyrosine <=> 3-(4-Hydroxyphenyl)pyruvate. L-Tyrosine + 2-Oxoglutarate <=> 3-(4-Hydroxyphenyl)pyruvate + L-Glutamate (R00734, EC 2.6.1.1). Catalysed by aspartate aminotransferase: KDW95_02255.
Step 2: 3-(4-Hydroxyphenyl)pyruvate => Homogentisate. 3-(4-Hydroxyphenyl)pyruvate + Oxygen <=> Homogentisate + CO2 (R02521, EC 1.13.11.27). Catalysed by 4-hydroxyphenylpyruvate dioxygenase: hppD (KDW95_06100), hppD (KDW95_16260), hppD (KDW95_19405).
Step 3: Homogentisate => 4-Maleylacetoacetate. Homogentisate + Oxygen <=> 4-Maleylacetoacetate (R02519, EC 1.13.11.5). Catalysed by homogentisate 1,2-dioxygenase: hmgA (KDW95_02940).
Step 4: 4-Maleylacetoacetate <=> 4-Fumarylacetoacetate (R03181, EC 5.2.1.2). Catalysed by maleylacetoacetate isomerase: maiA (KDW95_02930), maiA (KDW95_19585).
Step 5: 4-Fumarylacetoacetate => Acetoacetate + Fumarate. Acetoacetate + Fumarate <=> 4-Fumarylacetoacetate + H2O (R01364, EC 3.7.1.2). Catalysed by fumarylacetoacetase: fahA (KDW95_02935).

[Further reactions]
  3,4-Dihydroxyphenylacetaldehyde => 3,4-Dihydroxyphenylacetate. 3,4-Dihydroxyphenylacetaldehyde + NAD+ + H2O <=> 3,4-Dihydroxyphenylacetate + NADH + H+ (R03300, EC 1.2.1.39). Catalysed by phenylacetaldehyde dehydrogenase: KDW95_05730.
  4-Hydroxyphenylacetaldehyde <=> 4-Hydroxyphenylacetate. 4-Hydroxyphenylacetaldehyde + NAD+ + H2O <=> 4-Hydroxyphenylacetate + NADH + H+ (R02695, EC 1.2.1.39). Catalysed by phenylacetaldehyde dehydrogenase: KDW95_05730.
  3-Fumarylpyruvate => Pyruvate + Fumarate. 3-Fumarylpyruvate + H2O <=> Fumarate + Pyruvate (R01085, EC 3.7.1.20). Catalysed by fumarylpyruvate hydrolase: KDW95_19600.
  Succinate semialdehyde => Succinate. Succinate semialdehyde + NAD+ + H2O <=> Succinate + NADH + H+ (R00713, EC 1.2.1.16). Catalysed by succinate-semialdehyde dehydrogenase / glutarate-semialdehyde dehydrogenase: KDW95_01010, KDW95_02295, KDW95_18015.
  Succinate semialdehyde => Succinate. Succinate semialdehyde + NADP+ + H2O <=> Succinate + NADPH + H+ (R00714, EC 1.2.1.16, 1.2.1.79). Catalysed by succinate-semialdehyde dehydrogenase / glutarate-semialdehyde dehydrogenase: KDW95_01010, KDW95_02295, KDW95_18015.
  3,4-Dihydroxyphenylethyleneglycol <=> 3,4-Dihydroxymandelaldehyde. 3,4-Dihydroxyphenylethyleneglycol + NAD+ <=> 3,4-Dihydroxymandelaldehyde + NADH + H+ (R04880, EC 1.1.1.1). Catalysed by S-(hydroxymethyl)glutathione dehydrogenase / alcohol dehydrogenase: KDW95_02860, KDW95_06965.
